Coenzyme metabolism > iron-sulfur cluster assembly machinery > cytosolic CIA system > transfer phase > assembly factor (CIA1)
Oryza sativa Japonica Group, MapMan bin assignment (MapMan store resource 541)

Identifier: 7.11.3.2.1
Parent bin: Coenzyme metabolism > iron-sulfur cluster assembly machinery > cytosolic CIA system > transfer phase

Genes assigned to this bin (1):
- LOC4342847 (protein CIA1)
